# Protein modification > phosphorylation > TKL protein kinase superfamily > protein kinase (CrlRLK1)

Organism: Malus domestica
Source: MapMan bin assignment (PLAZA 5.0)

Genes assigned to this bin (31):
- MD01G1207700
- MD02G1018900
- MD03G1063600
- MD03G1103600
- MD03G1221300
- MD04G1176400
- MD04G1226200
- MD05G1060800
- MD07G1186200
- MD07G1191300
- MD07G1278300
- MD09G1069300
- MD09G1069400
- MD10G1068600
- MD10G1252700
- MD11G1117300
- MD11G1238700
- MD12G1190700
- MD12G1243300
- MD13G1154700
- MD14G1205200
- MD15G1289500
- MD15G1289600
- MD17G1060300
- MD17G1061900
- MD17G1062100
- MD17G1062200
- MD17G1062300
- MD17G1063000
- MD17G1063200
- MD17G1063600

Identifier: 18.4.1.16
Parent bin: Protein modification > phosphorylation > TKL protein kinase superfamily
